A KEGG organism pathway
Organism: Python bivittatus (Burmese python) (Eukaryotes > Animals > Reptiles > Squamata)
Derived from the reference map by orthology, which does not show that the pathway is active here.

## Reaction sequence 1
Step 1: Pyruvate + Thiamin diphosphate => 2-(alpha-Hydroxyethyl)thiamine diphosphate. Pyruvate + Thiamin diphosphate <=> 2-(alpha-Hydroxyethyl)thiamine diphosphate + CO2 (R00014, EC 1.2.4.1). Catalysed by pyruvate dehydrogenase E1 component subunit alpha: PDHA1 (103062235); pyruvate dehydrogenase E1 component subunit beta: PDHB (103061896).
Step 2: 2-(alpha-Hydroxyethyl)thiamine diphosphate + Enzyme N6-(lipoyl)lysine <=> [Dihydrolipoyllysine-residue acetyltransferase] S-acetyldihydrolipoyllysine + Thiamin diphosphate (R03270, EC 1.2.4.1). Catalysed by pyruvate dehydrogenase E1 component subunit alpha: PDHA1; pyruvate dehydrogenase E1 component subunit beta: PDHB.
Step 3: [Dihydrolipoyllysine-residue acetyltransferase] S-acetyldihydrolipoyllysine => Acetyl-CoA + Enzyme N6-(dihydrolipoyl)lysine. Acetyl-CoA + Enzyme N6-(dihydrolipoyl)lysine <=> CoA + [Dihydrolipoyllysine-residue acetyltransferase] S-acetyldihydrolipoyllysine (R02569, EC 2.3.1.12). Catalysed by pyruvate dehydrogenase E2 component (dihydrolipoyllysine-residue acetyltransferase): DLAT (103052654).
- Alternative to steps 1-3: Pyruvate => Acetyl-CoA. Pyruvate + CoA + NAD+ <=> Acetyl-CoA + CO2 + NADH + H+ (R00209, EC 1.2.1.104). Catalysed by pyruvate dehydrogenase E1 component subunit alpha: PDHA1; pyruvate dehydrogenase E1 component subunit beta: PDHB; dihydrolipoyl dehydrogenase: DLD (103060849); pyruvate dehydrogenase E2 component (dihydrolipoyllysine-residue acetyltransferase): DLAT.
Step 4: Enzyme N6-(dihydrolipoyl)lysine <=> Enzyme N6-(lipoyl)lysine. Enzyme N6-(dihydrolipoyl)lysine + NAD+ <=> Enzyme N6-(lipoyl)lysine + NADH + H+ (R07618, EC 1.8.1.4). Catalysed by dihydrolipoyl dehydrogenase: DLD.

## Reaction sequence 2
Step 1: Glycine + Lipoylprotein <=> [Protein]-S8-aminomethyldihydrolipoyllysine + CO2 (R03425, EC 1.4.4.2). Catalysed by glycine cleavage system P protein (glycine dehydrogenase): GLDC (103064394).
Step 2: [Protein]-S8-aminomethyldihydrolipoyllysine + Tetrahydrofolate <=> Dihydrolipoylprotein + 5,10-Methylenetetrahydrofolate + Ammonia (R04125, EC 2.1.2.10). Catalysed by glycine cleavage system T protein (aminomethyltransferase): AMT (103064522).
Step 3: Dihydrolipoylprotein <=> Lipoylprotein. Dihydrolipoylprotein + NAD+ <=> Lipoylprotein + NADH + H+ (R03815, EC 1.8.1.4). Catalysed by dihydrolipoyl dehydrogenase: DLD.
Step 4: From the substrate of step 2: Glycine + Tetrahydrofolate => Ammonia + 5,10-Methylenetetrahydrofolate. Glycine + Tetrahydrofolate + NAD+ <=> 5,10-Methylenetetrahydrofolate + Ammonia + CO2 + NADH + H+ (R01221, EC 1.4.1.27). Catalysed by glycine cleavage system P protein (glycine dehydrogenase): GLDC; dihydrolipoyl dehydrogenase: DLD; glycine cleavage system T protein (aminomethyltransferase): AMT; glycine cleavage system H protein: GCSH (103057018).

## Reaction sequence 3 (genes listed for only part of it)
Step 1: Octanoyl-[acp] => [Lipoyl-carrier protein E2]-N6-octanoyl-L-lysine. Octanoyl-[acp] + Lipoyl-carrier protein E2 <=> [Lipoyl-carrier protein E2]-N6-octanoyl-L-lysine + Acyl-carrier protein (R12427, EC 2.3.1.181). Catalysed by lipoyltransferase 1: LIPT1 (103050951).
Step 2: [Lipoyl-carrier protein E2]-N6-octanoyl-L-lysine => Enzyme N6-(dihydrolipoyl)lysine. [Lipoyl-carrier protein E2]-N6-octanoyl-L-lysine + [Fe-S] cluster scaffold protein carrying a [4Fe-4S]2+ cluster + 2 S-Adenosyl-L-methionine + 2 Reduced [2Fe-2S] ferredoxin + 8 H+ <=> Enzyme N6-(dihydrolipoyl)lysine + [Fe-S] cluster scaffold protein + 2 Hydrogen sulfide + 4 Fe2+ + 2 L-Methionine + 2 5'-Deoxyadenosine + 2 Oxidized [2Fe-2S] ferredoxin (R12423, EC 2.8.1.8). Catalysed by lipoyl synthase: LIAS (103053766).
Step 3: From the substrate of step 1: Octanoyl-[acp] => [Glycine cleavage system H]-N6-octanoyl-L-lysine. Reaction R12428. No gene is listed for this step.
Step 4: [Glycine cleavage system H]-N6-octanoyl-L-lysine => Dihydrolipoylprotein. [Glycine cleavage system H]-N6-octanoyl-L-lysine + [Fe-S] cluster scaffold protein carrying a [4Fe-4S]2+ cluster + 2 S-Adenosyl-L-methionine + 2 Reduced [2Fe-2S] ferredoxin + 8 H+ <=> Dihydrolipoylprotein + [Fe-S] cluster scaffold protein + 2 Hydrogen sulfide + 4 Fe2+ + 2 L-Methionine + 2 5'-Deoxyadenosine + 2 Oxidized [2Fe-2S] ferredoxin (R12424, EC 2.8.1.8). Catalysed by lipoyl synthase: LIAS.

## Further reactions
- Dihydrolipoylprotein => Enzyme N6-(dihydrolipoyl)lysine. Dihydrolipoylprotein + Lipoyl-carrier protein E2 <=> Glycine cleavage system H + Enzyme N6-(dihydrolipoyl)lysine (R12432, EC 2.3.1.204). Catalysed by lipoyltransferase 1: LIPT1.
- Links Enzyme N6-(dihydrolipoyl)lysine + 2-Methylpropanoyl-CoA and [Dihydrolipoyllysine-residue (2-methylpropanoyl)transferase] S-(2-methylpropanoyl)dihydrolipoyllysine. 2-Methylpropanoyl-CoA + Enzyme N6-(dihydrolipoyl)lysine <=> CoA + [Dihydrolipoyllysine-residue (2-methylpropanoyl)transferase] S-(2-methylpropanoyl)dihydrolipoyllysine (R02662, EC 2.3.1.168). Catalysed by 2-oxoisovalerate dehydrogenase E2 component (dihydrolipoyl transacylase): DBT (103050760).
- Links Enzyme N6-(dihydrolipoyl)lysine + (S)-2-Methylbutanoyl-CoA and [Dihydrolipoyllysine-residue (2-methylpropanoyl)transferase] S-(2-methylbutanoyl)dihydrolipoyllysine. (S)-2-Methylbutanoyl-CoA + Enzyme N6-(dihydrolipoyl)lysine <=> CoA + [Dihydrolipoyllysine-residue (2-methylpropanoyl)transferase] S-(2-methylbutanoyl)dihydrolipoyllysine (R03174, EC 2.3.1.168). Catalysed by 2-oxoisovalerate dehydrogenase E2 component (dihydrolipoyl transacylase): DBT.
- Links Enzyme N6-(dihydrolipoyl)lysine + 3-Methylbutanoyl-CoA and [Dihydrolipoyllysine-residue (2-methylpropanoyl)transferase] S-(3-methylbutanoyl)dihydrolipoyllysine. 3-Methylbutanoyl-CoA + Enzyme N6-(dihydrolipoyl)lysine <=> CoA + [Dihydrolipoyllysine-residue (2-methylpropanoyl)transferase] S-(3-methylbutanoyl)dihydrolipoyllysine (R04097, EC 2.3.1.168). Catalysed by 2-oxoisovalerate dehydrogenase E2 component (dihydrolipoyl transacylase): DBT.
- 2-Oxoglutarate + Thiamin diphosphate => 3-Carboxy-1-hydroxypropyl-ThPP. 2-Oxoglutarate + Thiamin diphosphate <=> 3-Carboxy-1-hydroxypropyl-ThPP + CO2 (R00621, EC 1.2.4.2). Catalysed by 2-oxoglutarate dehydrogenase E1 component: OGDHL (103048327), OGDH (103064253).
- 3-Carboxy-1-hydroxypropyl-ThPP + Enzyme N6-(lipoyl)lysine <=> [Dihydrolipoyllysine-residue succinyltransferase] S-succinyldihydrolipoyllysine + Thiamin diphosphate (R03316, EC 1.2.4.2). Catalysed by 2-oxoglutarate dehydrogenase E1 component: OGDHL, OGDH.
- Links Thiamin diphosphate + 3-Methyl-2-oxobutanoic acid and 2-Methyl-1-hydroxypropyl-ThPP. 3-Methyl-2-oxobutanoic acid + Thiamin diphosphate <=> 2-Methyl-1-hydroxypropyl-ThPP + CO2 (R07599, EC 1.2.4.4). Catalysed by 2-oxoisovalerate dehydrogenase E1 component subunit alpha: BCKDHA (103048497); 2-oxoisovalerate dehydrogenase E1 component subunit beta: BCKDHB (103061299).
- Links 2-Methyl-1-hydroxypropyl-ThPP + Enzyme N6-(lipoyl)lysine and Thiamin diphosphate + [Dihydrolipoyllysine-residue (2-methylpropanoyl)transferase] S-(2-methylpropanoyl)dihydrolipoyllysine. 2-Methyl-1-hydroxypropyl-ThPP + Enzyme N6-(lipoyl)lysine <=> [Dihydrolipoyllysine-residue (2-methylpropanoyl)transferase] S-(2-methylpropanoyl)dihydrolipoyllysine + Thiamin diphosphate (R07600, EC 1.2.4.4). Catalysed by 2-oxoisovalerate dehydrogenase E1 component subunit alpha: BCKDHA; 2-oxoisovalerate dehydrogenase E1 component subunit beta: BCKDHB.
- Links Thiamin diphosphate + 4-Methyl-2-oxopentanoate and 3-Methyl-1-hydroxybutyl-ThPP. 4-Methyl-2-oxopentanoate + Thiamin diphosphate <=> 3-Methyl-1-hydroxybutyl-ThPP + CO2 (R07601, EC 1.2.4.4). Catalysed by 2-oxoisovalerate dehydrogenase E1 component subunit alpha: BCKDHA; 2-oxoisovalerate dehydrogenase E1 component subunit beta: BCKDHB.
- Links 3-Methyl-1-hydroxybutyl-ThPP + Enzyme N6-(lipoyl)lysine and Thiamin diphosphate + [Dihydrolipoyllysine-residue (2-methylpropanoyl)transferase] S-(3-methylbutanoyl)dihydrolipoyllysine. 3-Methyl-1-hydroxybutyl-ThPP + Enzyme N6-(lipoyl)lysine <=> [Dihydrolipoyllysine-residue (2-methylpropanoyl)transferase] S-(3-methylbutanoyl)dihydrolipoyllysine + Thiamin diphosphate (R07602, EC 1.2.4.4). Catalysed by 2-oxoisovalerate dehydrogenase E1 component subunit alpha: BCKDHA; 2-oxoisovalerate dehydrogenase E1 component subunit beta: BCKDHB.
- Links Thiamin diphosphate + (S)-3-Methyl-2-oxopentanoic acid and 2-Methyl-1-hydroxybutyl-ThPP. (S)-3-Methyl-2-oxopentanoic acid + Thiamin diphosphate <=> 2-Methyl-1-hydroxybutyl-ThPP + CO2 (R07603, EC 1.2.4.4). Catalysed by 2-oxoisovalerate dehydrogenase E1 component subunit alpha: BCKDHA; 2-oxoisovalerate dehydrogenase E1 component subunit beta: BCKDHB.
- Links 2-Methyl-1-hydroxybutyl-ThPP + Enzyme N6-(lipoyl)lysine and Thiamin diphosphate + [Dihydrolipoyllysine-residue (2-methylpropanoyl)transferase] S-(2-methylbutanoyl)dihydrolipoyllysine. 2-Methyl-1-hydroxybutyl-ThPP + Enzyme N6-(lipoyl)lysine <=> [Dihydrolipoyllysine-residue (2-methylpropanoyl)transferase] S-(2-methylbutanoyl)dihydrolipoyllysine + Thiamin diphosphate (R07604, EC 1.2.4.4). Catalysed by 2-oxoisovalerate dehydrogenase E1 component subunit alpha: BCKDHA; 2-oxoisovalerate dehydrogenase E1 component subunit beta: BCKDHB.
- Thiamin diphosphate + 2-Oxoadipate => 4-Carboxy-1-hydroxybutyryl-ThPP. 2-Oxoadipate + Thiamin diphosphate <=> 4-Carboxy-1-hydroxybutyryl-ThPP + CO2 (R13166, EC 1.2.4.-). Catalysed by 2-oxoadipate dehydrogenase E1 component: DHTKD1 (103051773), 103066009.
- 4-Carboxy-1-hydroxybutyryl-ThPP + Enzyme N6-(lipoyl)lysine <=> [Dihydrolipoyllysine-residue succinyltransferase] S-glutaryldihydrolipoyllysine + Thiamin diphosphate (R13167, EC 1.2.4.-). Catalysed by 2-oxoadipate dehydrogenase E1 component: DHTKD1, 103066009.
- [Dihydrolipoyllysine-residue succinyltransferase] S-glutaryldihydrolipoyllysine => Enzyme N6-(dihydrolipoyl)lysine + Glutaryl-CoA. Glutaryl-CoA + Enzyme N6-(dihydrolipoyl)lysine <=> CoA + [Dihydrolipoyllysine-residue succinyltransferase] S-glutaryldihydrolipoyllysine (R02571, EC 2.3.1.61). Catalysed by 2-oxoglutarate dehydrogenase E2 component (dihydrolipoamide succinyltransferase): DLST (103066662).
- [Dihydrolipoyllysine-residue succinyltransferase] S-succinyldihydrolipoyllysine => Succinyl-CoA + Enzyme N6-(dihydrolipoyl)lysine. Succinyl-CoA + Enzyme N6-(dihydrolipoyl)lysine <=> CoA + [Dihydrolipoyllysine-residue succinyltransferase] S-succinyldihydrolipoyllysine (R02570, EC 2.3.1.61). Catalysed by 2-oxoglutarate dehydrogenase E2 component (dihydrolipoamide succinyltransferase): DLST.
- Lipoyl-AMP => Enzyme N6-(lipoyl)lysine. Lipoyl-AMP + Lipoyl-carrier protein E2 <=> Enzyme N6-(lipoyl)lysine + AMP (R12450). Catalysed by lipoyltransferase 1: LIPT1.

This pathway is Lipoic acid metabolism - Python bivittatus (Burmese python).
KEGG pathway pbi00785
Class: Metabolism > Metabolism of cofactors and vitamins

## Modules complete in this genome
- Glycine cleavage system (M00621)
- Pyruvate oxidation, pyruvate => acetyl-CoA (M00307)
